Organism: Cladophialophora carrionii. Proteins placed by automatic annotation (unreviewed entries).

Sub-pathway: L-threonine from L-aspartate
Step 3 of 5: homoserine dehydrogenase (EC 1.1.1.3). Genes: CLCR_02509 (A0A1C1CEQ5)
  L-homoserine + NADP(+) = L-aspartate 4-semialdehyde + NADPH + H(+) [RHEA:15761]
Step 4 of 5: homoserine kinase (EC 2.7.1.39). Genes: THR1 (CLCR_02956, A0A1C1D1X2)
  L-homoserine + ATP = O-phospho-L-homoserine + ADP + H(+) [RHEA:13985]

Not placed at a step:
Other members. Genes: thrc (CLCR_05715, A0A1C1C8M0)

Pathway: L-threonine biosynthesis (amino-acid biosynthesis) in Cladophialophora carrionii.
